Organism: Gloeomargaritales cyanobacterium VI4D9, genome GCA_022206215.1 (Cyanobacteriota); 4 of 6 orthologous groups of one pathway present.

- GlnA, Glutamine synthetase (COG0174; EC 6.3.1.2): LQF76_01285 (WAS05551.1, 473 aa), LQF76_11355 (WAS04612.1, 434 aa)
- GltB1, Glutamate synthase domain 1 (COG0067; EC 1.4.1.13): LQF76_09870 (WAS04338.1, 1519 aa)
- GltB2, Glutamate synthase domain 2 (COG0069; EC 1.4.1.13): LQF76_09870 (WAS04338.1, 1519 aa)
- GltB3, Glutamate synthase domain 3 (COG0070; EC 1.4.1.13): LQF76_09870 (WAS04338.1, 1519 aa)
Not found in this genome: GdhA (COG0334), GltD (COG0493)

Pathway or system: Glutamine biosynthesis.
